AGORA2 Corynebacterium kroppenstedtii DNF00591: Lysine metabolism
Organism: Corynebacterium kroppenstedtii DNF00591
5 reactions and 5 genes.

- L-2-Amino-6-oxopimelate -> H2O + H+ + 2,3,4,5-Tetrahydrodipicolinate in the cytosol. L-2-Amino-6-oxopimelate conversion to 2,3,4,5-Tetrahydrodipicolinate (spontaneous), no gene assigned.
- H2O + Succinyl-CoA + 2,3,4,5-Tetrahydrodipicolinate -> CoA + N-Succinyl-2-L-amino-6-oxoheptanedioate in the cytosol. tetrahydrodipicolinate succinylase (EC 2.3.1.117), encoded by Corynebacterium_kroppenstedtii_DNF00591__.RAST.CDS.1081.
- H2O + N-Succinyl-LL-2,6-diaminoheptanedioate -> LL-2,6-Diaminoheptanedioate + Succinate in the cytosol. succinyl-diaminopimelate desuccinylase (EC 3.5.1.18), encoded by Corynebacterium_kroppenstedtii_DNF00591__.RAST.CDS.1083.
- LL-2,6-Diaminoheptanedioate <-> meso-2,6-Diaminoheptanedioate in the cytosol. diaminopimelate epimerase (EC 5.1.1.7), encoded by Corynebacterium_kroppenstedtii_DNF00591__.RAST.CDS.359.
- meso-2,6-Diaminoheptanedioate + H+ -> CO2 + L-lysine in the cytosol. diaminopimelate decarboxylase (EC 4.1.1.20), encoded by Corynebacterium_kroppenstedtii_DNF00591__.RAST.CDS.155 or Corynebacterium_kroppenstedtii_DNF00591__.RAST.CDS.682.